FMN biosynthesis in Serinibacter salmoneus

Class: Cofactor biosynthesis. Proteins placed by automatic annotation (unreviewed entries).

Sub-pathway: FMN from riboflavin (ATP route)
Step 1 of 1: riboflavin kinase (EC 2.7.1.26); FAD synthase (EC 2.7.7.2). Genes: ATL40_0896 (A0A2A9CY29)
  riboflavin + ATP = FMN + ADP + H(+) [RHEA:14357]
  FMN + ATP + H(+) = FAD + diphosphate [RHEA:17237]
